Target: ZNF385C
Organism: Homo sapiens
Evidence: text mining, prediction, high-throughput screens or automatic expansion of pathway diagrams; not curated as such by hand
Identifier: Q66K41
Protein name: Zinc finger protein 385C

Text-mined or predicted regulation:
Transcription factors without a cited paper, each regulates transcription of ZNF385C: CTCF, EGR1, ESR1, HNF4A, TFAP2C, VDR [PAZAR, DoRothEA confidence D]; LEF1 [ReMap, DoRothEA confidence D]